Photosynthesis > photophosphorylation > chlororespiration > NADH dehydrogenase-like (NDH) complex > subcomplex A > component NdhO
Avicennia marina, MapMan bin assignment (PLAZA 5.0)

Identifier: 1.1.8.1.2.8
Parent bin: Photosynthesis > photophosphorylation > chlororespiration > NADH dehydrogenase-like (NDH) complex > subcomplex A

Genes assigned to this bin (1):
- MSTRG.23461
